Fatty acids biosynthesis in Methyloceanibacter caenitepidi Gela4

Genome GCF_000828475.1 (Alphaproteobacteria); 15 of 15 orthologous groups present.

- AccA, Acetyl-CoA carboxylase alpha subunit (COG0825; EC 6.4.1.2): GL4_RS15950 (WP_045368982.1, 317 aa)
  hydrogencarbonate + acetyl-CoA + ATP = malonyl-CoA + ADP + phosphate + H(+)
- AccB, Biotin carboxyl carrier protein (COG0511): GL4_RS08395 (WP_045366615.1, 153 aa)
- AccC, Biotin carboxylase (COG0439; EC 6.3.4.14): GL4_RS08390 (WP_045366613.1, 449 aa)
  N(6)-biotinyl-L-lysyl-[protein] + hydrogencarbonate + ATP = N(6)-carboxybiotinyl-L-lysyl-[protein] + ADP + phosphate + H(+)
- AccD, Acetyl-CoA carboxylase beta subunit (COG0777; EC 6.4.1.2): GL4_RS02725 (WP_082025423.1, 355 aa)
  hydrogencarbonate + acetyl-CoA + ATP = malonyl-CoA + ADP + phosphate + H(+)
- FabD, Malonyl CoA-acyl carrier protein transacylase (COG0331; EC 2.3.1.39): GL4_RS10505 (WP_045367294.1, 313 aa)
  holo-[ACP] + malonyl-CoA = malonyl-[ACP] + CoA
- FabH, 3-oxoacyl-[acyl-carrier-protein] synthase III (COG0332; EC 2.3.1.41;EC 2.3.1.180): GL4_RS09595 (WP_045366966.1, 325 aa)
  a fatty acyl-[ACP] + malonyl-[ACP] + H(+) = a 3-oxoacyl-[ACP] + holo-[ACP] + CO2; malonyl-[ACP] + acetyl-CoA + H(+) = 3-oxobutanoyl-[ACP] + CO2 + CoA
- FabG, 3-oxoacyl-[acyl-carrier-protein] reductase (COG1028; EC 1.1.1.100): GL4_RS00080 (WP_045363235.1, 240 aa), GL4_RS01200 (WP_082025746.1, 224 aa), GL4_RS10500 (WP_045367291.1, 245 aa), GL4_RS10560 (WP_045367316.1, 237 aa), GL4_RS12015 (WP_045367883.1, 251 aa), GL4_RS12960 (WP_045368142.1, 251 aa), GL4_RS13135 (WP_045368188.1, 681 aa), GL4_RS14290 (WP_045368501.1, 249 aa), GL4_RS15435 (WP_045368853.1, 255 aa), GL4_RS16095 (WP_045369013.1, 274 aa), GL4_RS16360 (WP_045369062.1, 286 aa)
  a (3R)-hydroxyacyl-[ACP] + NADP(+) = a 3-oxoacyl-[ACP] + NADPH + H(+)
- FabA, 3-hydroxymyristoyl/3-hydroxydecanoyl-[acyl carrier protein] dehydratase (COG0764; EC 4.2.1.59): GL4_RS03380 (WP_045369342.1, 176 aa), GL4_RS10185 (WP_045369927.1, 159 aa)
  a (3R)-hydroxyacyl-[ACP] = a (2E)-enoyl-[ACP] + H2O
- FabI, Enoyl-[acyl-carrier-protein] reductase (COG0623; EC 1.3.1.9): GL4_RS01890 (WP_045363937.1, 254 aa), GL4_RS03390 (WP_045364556.1, 294 aa), GL4_RS05255 (WP_045365310.1, 272 aa)
  a 2,3-saturated acyl-[ACP] + NAD(+) = a (2E)-enoyl-[ACP] + NADH + H(+)
- FabB, 3-oxoacyl-[acyl-carrier-protein] synthase (COG0304; EC 2.3.1.41): GL4_RS03385 (WP_045364554.1, 406 aa), GL4_RS08330 (WP_045366581.1, 412 aa), GL4_RS10490 (WP_045367286.1, 421 aa)
  a fatty acyl-[ACP] + malonyl-[ACP] + H(+) = a 3-oxoacyl-[ACP] + holo-[ACP] + CO2
- PaaJ, Acetyl-CoA acetyltransferase (COG0183; EC 2.3.1.9): GL4_RS00075 (WP_045363233.1, 393 aa), GL4_RS08310 (WP_045369787.1, 442 aa)
  2 acetyl-CoA = acetoacetyl-CoA + CoA
- FadB, 3-hydroxyacyl-CoA dehydrogenase (COG1250; EC 1.1.1.35): GL4_RS08305 (WP_045366573.1, 664 aa), GL4_RS16130 (WP_244462724.1, 278 aa)
  a (3S)-3-hydroxyacyl-CoA + NAD(+) = a 3-oxoacyl-CoA + NADH + H(+)
- CaiD, Enoyl-CoA hydratase/carnithine racemase (COG1024; EC 4.2.1.17;EC 4.2.1.149): GL4_RS03325 (WP_280136140.1, 271 aa), GL4_RS08305 (WP_045366573.1, 664 aa), GL4_RS09505 (WP_045366940.1, 358 aa), GL4_RS09730 (WP_045367005.1, 265 aa)
  (1) a 4-saturated-(3S)-3-hydroxyacyl-CoA = a (3E)-enoyl-CoA + H2O. (2) a (3S)-3-hydroxyacyl-CoA = a (2E)-enoyl-CoA + H2O; (R)-carnitinyl-CoA = crotonobetainyl-CoA + H2O
- CaiA, Acyl-CoA dehydrogenase (COG1960; EC 1.3.99.-): GL4_RS08300 (WP_045366571.1, 825 aa), GL4_RS16170 (WP_045370393.1, 549 aa)
- AcpP, Acyl carrier protein (COG0236): GL4_RS08325 (WP_045366578.1, 89 aa), GL4_RS10495 (WP_045367288.1, 78 aa)
